Clusters of the STRING functional association network
Organism: Vigna angularis

Mixed, incl. Regulation of proton transport, and Uncharacterised conserved protein UCP031279: A0A0L9U1L5, A0A0L9U7G6, A0A0L9UW94, A0A0L9V1V0, A0A0L9V5M7, A0A0L9VA33
Mixed, incl. Heavy metal-associated isoprenylated plant protein 16/46, and Heavy metal-associated isoprenylated plant protein 47: A0A0L9TWF5, A0A0L9U2N3, A0A0L9U5V5, A0A0L9UMI1, A0A0L9UW50, A0A0L9VDV4
Mixed, incl. Epidermal cell fate specification, and Pyrimidine nucleotide-sugar transmembrane transport: A0A0L9T8I8, A0A0L9T9U3, A0A0L9TBS9, A0A0L9TKN2, A0A0L9TVQ9, A0A0L9U3Q1, A0A0L9UCK0, A0A0L9UNA8
Mixed, incl. Protein WUSCHEL-like, and Syntaxin 6, N-terminal: A0A0L9T301, A0A0L9T4T9, A0A0L9T695, A0A0L9TA73, A0A0L9TBB3, A0A0L9TBX1, A0A0L9TCS1, A0A0L9TCZ5, A0A0L9TKX6, A0A0L9TTT3, A0A0L9U0J1, A0A0L9U344, A0A0L9U3M6, A0A0L9U4Y8, A0A0L9U5D6, A0A0L9UHJ3, A0A0L9UTJ8, A0A0L9UTU4, A0A0L9UU33, A0A0L9UVA4, A0A0L9UWQ7, A0A0L9V2L7, A0A0L9VBC4, A0A0L9VEM7, A0A0L9VMA0, A0A0L9VMV8, A0A0L9VV38
Mixed, incl. Syntaxin 6, N-terminal, and Plasma-membrane choline transporter: A0A0L9T301, A0A0L9T695, A0A0L9TBB3, A0A0L9TBX1, A0A0L9TCZ5, A0A0L9TKX6, A0A0L9TTT3, A0A0L9U0J1, A0A0L9U3M6, A0A0L9UHJ3, A0A0L9UTU4, A0A0L9UU33, A0A0L9UWQ7, A0A0L9V2L7, A0A0L9VBC4, A0A0L9VMA0
Mixed, incl. Syntaxin 6, N-terminal, and RNA demethylase ALKBH9B/ALKBH10B-like: A0A0L9T695, A0A0L9TBX1, A0A0L9TKX6, A0A0L9TTT3, A0A0L9U0J1, A0A0L9UU33, A0A0L9UWQ7, A0A0L9V2L7, A0A0L9VBC4, A0A0L9VMA0
Mixed, incl. Syntaxin 6, N-terminal, and RNA demethylase ALKBH9B/ALKBH10B-like: A0A0L9T695, A0A0L9TBX1, A0A0L9UU33, A0A0L9V2L7, A0A0L9VMA0
Mixed, incl. Plasma-membrane choline transporter, and COI1, F-box: A0A0L9TKX6, A0A0L9TTT3, A0A0L9U0J1, A0A0L9UWQ7, A0A0L9VBC4
Mixed, incl. Protein kinase inhibitor, and Adventitious root development: A0A0L9T4T9, A0A0L9U4Y8, A0A0L9UVA4, A0A0L9VMV8, A0A0L9VV38
Mostly uncharacterized, incl. Protein WUSCHEL-like, and Transcription factor BHLH95-like: A0A0L9T439, A0A0L9T745, A0A0L9T7E9, A0A0L9T940, A0A0L9TD14, A0A0L9TD60, A0A0L9TDU9, A0A0L9TEG5, A0A0L9TEN7, A0A0L9TEW2, A0A0L9TFJ7, A0A0L9TG10, A0A0L9TIU0, A0A0L9TSH5, A0A0L9TT38, A0A0L9TTI4, A0A0L9TYP5, A0A0L9U3N7, A0A0L9U3X0, A0A0L9U5Q5, A0A0L9U671, A0A0L9U8D0, A0A0L9UAP8, A0A0L9UB72, A0A0L9UBL8, A0A0L9UEX3, A0A0L9UH77, A0A0L9UHK8, A0A0L9UI63, A0A0L9URQ1, A0A0L9UVC1, A0A0L9UXL4, A0A0L9UXM9, A0A0L9UYH5, A0A0L9V232, A0A0L9V6A4, A0A0L9V9I3, A0A0L9VAM9, A0A0L9VAW9, A0A0L9VC24, A0A0L9VCA0, A0A0L9VD02, A0A0L9VDP2, A0A0L9VDR2, A0A0L9VFA2, A0A0L9VFY2, A0A0L9VJT1, A0A0L9VK08, A0A0L9VLA9, A0A0L9VM87, A0A0L9VQ26, A0A0L9VQW7, A0A0L9VTU6
Mixed, incl. Transcription factor BHLH95-like, and Protein WUSCHEL-like: A0A0L9T439, A0A0L9T745, A0A0L9T940, A0A0L9TD14, A0A0L9TD60, A0A0L9TDU9, A0A0L9TEG5, A0A0L9TEW2, A0A0L9TFJ7, A0A0L9TG10, A0A0L9TIU0, A0A0L9TSH5, A0A0L9TT38, A0A0L9TTI4, A0A0L9TYP5, A0A0L9U3N7, A0A0L9U3X0, A0A0L9U5Q5, A0A0L9UAP8, A0A0L9UBL8, A0A0L9UH77, A0A0L9UHK8, A0A0L9UI63, A0A0L9UXL4, A0A0L9UYH5, A0A0L9V232, A0A0L9V6A4, A0A0L9VAM9, A0A0L9VAW9, A0A0L9VD02, A0A0L9VDR2, A0A0L9VFY2, A0A0L9VJT1, A0A0L9VK08, A0A0L9VLA9, A0A0L9VM87, A0A0L9VQ26, A0A0L9VTU6
Mixed, incl. Transcription factor BHLH95-like, and Protein WUSCHEL-like: A0A0L9T439, A0A0L9T745, A0A0L9T940, A0A0L9TD14, A0A0L9TD60, A0A0L9TDU9, A0A0L9TEG5, A0A0L9TEW2, A0A0L9TFJ7, A0A0L9TIU0, A0A0L9TT38, A0A0L9TYP5, A0A0L9U3N7, A0A0L9U3X0, A0A0L9U5Q5, A0A0L9UAP8, A0A0L9UH77, A0A0L9UHK8, A0A0L9UI63, A0A0L9V232, A0A0L9V6A4, A0A0L9VAM9, A0A0L9VAW9, A0A0L9VD02, A0A0L9VDR2, A0A0L9VJT1, A0A0L9VK08, A0A0L9VLA9, A0A0L9VM87
Mostly uncharacterized, incl. Transcription factor BHLH95-like, and Cytokinin-induced F-Box protein AT3G44326-like: A0A0L9T745, A0A0L9TDU9, A0A0L9TEW2, A0A0L9TT38, A0A0L9TYP5, A0A0L9U3N7, A0A0L9U5Q5, A0A0L9UAP8, A0A0L9UI63, A0A0L9V6A4, A0A0L9VAW9, A0A0L9VJT1, A0A0L9VK08, A0A0L9VLA9, A0A0L9VM87
Mixed, incl. Transcription factor BHLH95-like, and Cytokinin-induced F-Box protein AT3G44326-like: A0A0L9TEW2, A0A0L9V6A4, A0A0L9VAW9, A0A0L9VK08, A0A0L9VLA9, A0A0L9VM87
Mixed, incl. Tapetum determinant 1, and Protein of unknown function DUF868, plant: A0A0L9T745, A0A0L9TT38, A0A0L9U5Q5, A0A0L9UAP8, A0A0L9VJT1
Mostly uncharacterized, incl. Piezo non-specific cation channel, R-Ras-binding domain, and E3 ubiquitin-protein ligase BOI-like: A0A0L9T439, A0A0L9T940, A0A0L9TD60, A0A0L9TEG5, A0A0L9TFJ7, A0A0L9TIU0, A0A0L9U3X0, A0A0L9UH77, A0A0L9UHK8, A0A0L9V232, A0A0L9VD02, A0A0L9VDR2
Mixed, incl. E3 ubiquitin-protein ligase BOI-like, and LURP-one-related: A0A0L9T940, A0A0L9TFJ7, A0A0L9U3X0, A0A0L9UHK8, A0A0L9V232
CCR4-NOT complex: A0A0L9T9J4, A0A0L9TA28, A0A0L9TD00, A0A0L9TGP2, A0A0L9TH51, A0A0L9TQL6, A0A0L9TQR0, A0A0L9TRF8, A0A0L9TRY8, A0A0L9TTM3, A0A0L9TV73, A0A0L9U2S2, A0A0L9U380, A0A0L9U6V0, A0A0L9U8M9, A0A0L9UA23, A0A0L9UHK5, A0A0L9UMU5, A0A0L9UMY0, A0A0L9UNY3, A0A0L9USF8, A0A0L9V632, A0A0L9V752, A0A0L9V7T4, A0A0L9V947, A0A0L9VH50, A0A0L9VJE9, A0A0L9VL84, A0A0L9VLD8, A0A0L9VLF9, A0A0L9VLU7, A0A0L9VPE1, A0A0L9VV56
Mixed, incl. Oleosin, and Flowering: A0A0L9TSH5, A0A0L9UBL8, A0A0L9UXL4, A0A0L9UYH5, A0A0L9VTU6
Mixed, incl. glycerol-3-phosphate 2-O-acyltransferase activity, and Acetyltransferase (GNAT) family: A0A0L9T7E9, A0A0L9TEN7, A0A0L9U671, A0A0L9U8D0, A0A0L9UB72, A0A0L9UEX3, A0A0L9URQ1, A0A0L9UVC1, A0A0L9UXM9, A0A0L9VC24, A0A0L9VDP2, A0A0L9VFA2, A0A0L9VQW7
Mixed, incl. glycerol-3-phosphate 2-O-acyltransferase activity, and Acetyltransferase (GNAT) family: A0A0L9T7E9, A0A0L9U8D0, A0A0L9URQ1, A0A0L9UVC1, A0A0L9UXM9, A0A0L9VC24, A0A0L9VDP2, A0A0L9VFA2
Mixed, incl. Water stress and hypersensitive response domain, and Regulation of shoot apical meristem development: A0A0L9TEN7, A0A0L9U671, A0A0L9UB72, A0A0L9UEX3, A0A0L9VQW7
CCR4-NOT complex: A0A0L9TA28, A0A0L9TD00, A0A0L9TGP2, A0A0L9TH51, A0A0L9TRF8, A0A0L9TRY8, A0A0L9TTM3, A0A0L9U2S2, A0A0L9U380, A0A0L9U6V0, A0A0L9U8M9, A0A0L9UA23, A0A0L9UHK5, A0A0L9UMU5, A0A0L9UMY0, A0A0L9UNY3, A0A0L9USF8, A0A0L9V632, A0A0L9V752, A0A0L9V7T4, A0A0L9V947, A0A0L9VH50, A0A0L9VJE9, A0A0L9VLD8, A0A0L9VLF9, A0A0L9VLU7, A0A0L9VPE1, A0A0L9VV56
Mixed, incl. LURP-one-related, and Multicellular organism growth: A0A0L9TC44, A0A0L9TCS6, A0A0L9TEB4, A0A0L9TFU6, A0A0L9TKP5, A0A0L9TKS5, A0A0L9TN27, A0A0L9TQV3, A0A0L9TZM4, A0A0L9U021, A0A0L9U3A5, A0A0L9U3J1, A0A0L9U3M8, A0A0L9U3Y2, A0A0L9U3Y8, A0A0L9U425, A0A0L9U4T1, A0A0L9U4Y9, A0A0L9U8H4, A0A0L9UFU1, A0A0L9UIG8, A0A0L9USR2, A0A0L9UVT5, A0A0L9UW43, A0A0L9V2R0, A0A0L9V5I8, A0A0L9VGL7, A0A0L9VHV0, A0A0L9VJ75, A0A0L9VT65
Mixed, incl. LURP-one-related, and Multicellular organism growth: A0A0L9TCS6, A0A0L9TFU6, A0A0L9TKP5, A0A0L9TKS5, A0A0L9TN27, A0A0L9TQV3, A0A0L9TZM4, A0A0L9U3A5, A0A0L9U3M8, A0A0L9U3Y2, A0A0L9U3Y8, A0A0L9U425, A0A0L9U4T1, A0A0L9U4Y9, A0A0L9U8H4, A0A0L9UFU1, A0A0L9UIG8, A0A0L9UVT5, A0A0L9UW43, A0A0L9V2R0, A0A0L9V5I8, A0A0L9VGL7, A0A0L9VHV0, A0A0L9VJ75, A0A0L9VT65
Mixed, incl. LURP-one-related, and Defense response to Gram-negative bacterium: A0A0L9TCS6, A0A0L9TFU6, A0A0L9TQV3, A0A0L9TZM4, A0A0L9U3A5, A0A0L9U3M8, A0A0L9U3Y2, A0A0L9U3Y8, A0A0L9U425, A0A0L9U8H4, A0A0L9UFU1, A0A0L9UIG8, A0A0L9V2R0, A0A0L9V5I8, A0A0L9VGL7, A0A0L9VHV0, A0A0L9VJ75, A0A0L9VT65
Mixed, incl. Defense response to Gram-negative bacterium, and Cold-regulated protein 27/28: A0A0L9TFU6, A0A0L9TZM4, A0A0L9U3A5, A0A0L9U3Y2, A0A0L9U8H4, A0A0L9UFU1, A0A0L9UIG8, A0A0L9V2R0, A0A0L9V5I8, A0A0L9VGL7, A0A0L9VHV0, A0A0L9VT65
Mixed, incl. Cold-regulated protein 27/28, and SPEAR family: A0A0L9U3A5, A0A0L9U8H4, A0A0L9UFU1, A0A0L9V2R0, A0A0L9V5I8, A0A0L9VGL7
Mixed, incl. Uncharacterized protein At3g17950-like, and Defense response to Gram-negative bacterium: A0A0L9TFU6, A0A0L9TZM4, A0A0L9U3Y2, A0A0L9VHV0, A0A0L9VT65
CCR4-NOT complex: A0A0L9TA28, A0A0L9TGP2, A0A0L9TRF8, A0A0L9TRY8, A0A0L9TTM3, A0A0L9U2S2, A0A0L9U380, A0A0L9U6V0, A0A0L9UA23, A0A0L9UHK5, A0A0L9UMU5, A0A0L9UMY0, A0A0L9UNY3, A0A0L9USF8, A0A0L9V752, A0A0L9V7T4, A0A0L9V947, A0A0L9VJE9, A0A0L9VLD8, A0A0L9VLF9, A0A0L9VLU7, A0A0L9VPE1, A0A0L9VV56
Mixed, incl. Isopentenyl diphosphate biosynthetic process, methylerythritol 4-phosphate pathway, and Chloroplast RNA processing: A0A0L9TC44, A0A0L9TEB4, A0A0L9U021, A0A0L9U3J1, A0A0L9USR2
Mixed, incl. WAT1-related protein, and D-ala D-ala ligase C-terminus: A0A0L9T9Z8, A0A0L9TFF6, A0A0L9TLB7, A0A0L9TLF2, A0A0L9TM94, A0A0L9U3H9, A0A0L9UCT1, A0A0L9UF07, A0A0L9UM71, A0A0L9UW71, A0A0L9UW96, A0A0L9V5T5, A0A0L9V6R6, A0A0L9VBD0, A0A0L9VBF5, A0A0L9VFK6, A0A0L9VGI8, A0A0L9VIP4
Mixed, incl. D-ala D-ala ligase C-terminus, and Endosulphine: A0A0L9T9Z8, A0A0L9TFF6, A0A0L9U3H9, A0A0L9UF07, A0A0L9UW71, A0A0L9V5T5, A0A0L9V6R6, A0A0L9VBF5, A0A0L9VFK6, A0A0L9VIP4
Mixed, incl. Senescence regulator, and Potassium ion binding: A0A0L9T9Z8, A0A0L9V5T5, A0A0L9V6R6, A0A0L9VBF5, A0A0L9VFK6
Mixed, incl. Non-membrane spanning protein tyrosine kinase activity, and Transcription factor IND-like: A0A0L9TM94, A0A0L9UM71, A0A0L9UW96, A0A0L9VBD0, A0A0L9VGI8
TP53 regulates transcription of additional cell cycle genes whose exact role in the p53 pathway remain uncertain: A0A0L9TA28, A0A0L9TGP2, A0A0L9TRF8, A0A0L9TRY8, A0A0L9TTM3, A0A0L9U380, A0A0L9U6V0, A0A0L9UMU5, A0A0L9UNY3, A0A0L9V752, A0A0L9V7T4, A0A0L9V947, A0A0L9VJE9, A0A0L9VLD8, A0A0L9VLF9, A0A0L9VLU7, A0A0L9VPE1, A0A0L9VV56
Mostly uncharacterized, incl. E3 ubiquitin-protein ligase BOI-like, and Chloramphenicol acetyltransferase-like domain superfamily: A0A0L9T381, A0A0L9T5C2, A0A0L9T6E1, A0A0L9T8C0, A0A0L9T8C8, A0A0L9T9C0, A0A0L9T9S3, A0A0L9TDM2, A0A0L9TE75, A0A0L9THT1, A0A0L9TIM1, A0A0L9TIW4, A0A0L9TL67, A0A0L9TMV0, A0A0L9TQV1, A0A0L9TRZ9, A0A0L9TZT3, A0A0L9U1U5, A0A0L9U947, A0A0L9U9C5, A0A0L9UBD7, A0A0L9UGR7, A0A0L9UHR6, A0A0L9UJ89, A0A0L9UJG8, A0A0L9UJK9, A0A0L9UKB2, A0A0L9UMU7, A0A0L9UN45, A0A0L9UR75, A0A0L9URY4, A0A0L9UZC5, A0A0L9UZW6, A0A0L9V1I2, A0A0L9V5J0, A0A0L9V8I5, A0A0L9VA43, A0A0L9VAC7, A0A0L9VB39, A0A0L9VCU2, A0A0L9VD97, A0A0L9VEU0, A0A0L9VFE1, A0A0L9VFJ7, A0A0L9VL06, A0A0L9VP11, A0A0L9VP35, A0A0L9VP44, A0A0L9VQG9, A0A0L9VR65, A0A0L9VRF2
Mostly uncharacterized, incl. Vesicle uncoating, and E3 ubiquitin-protein ligase BOI-like: A0A0L9T381, A0A0L9T5C2, A0A0L9T8C8, A0A0L9T9C0, A0A0L9TE75, A0A0L9THT1, A0A0L9TIM1, A0A0L9TIW4, A0A0L9TMV0, A0A0L9TQV1, A0A0L9TRZ9, A0A0L9U947, A0A0L9U9C5, A0A0L9UBD7, A0A0L9UGR7, A0A0L9UJ89, A0A0L9UJG8, A0A0L9UJK9, A0A0L9UKB2, A0A0L9UN45, A0A0L9UR75, A0A0L9UZC5, A0A0L9V1I2, A0A0L9V5J0, A0A0L9V8I5, A0A0L9VA43, A0A0L9VAC7, A0A0L9VB39, A0A0L9VD97, A0A0L9VFE1, A0A0L9VL06, A0A0L9VP11, A0A0L9VP35, A0A0L9VP44, A0A0L9VR65
Mostly uncharacterized, incl. Vesicle uncoating, and E3 ubiquitin-protein ligase BOI-like: A0A0L9T381, A0A0L9T8C8, A0A0L9TE75, A0A0L9THT1, A0A0L9TIM1, A0A0L9TIW4, A0A0L9TMV0, A0A0L9TQV1, A0A0L9TRZ9, A0A0L9U947, A0A0L9U9C5, A0A0L9UBD7, A0A0L9UGR7, A0A0L9UJ89, A0A0L9UJG8, A0A0L9UJK9, A0A0L9UKB2, A0A0L9UR75, A0A0L9V1I2, A0A0L9V5J0, A0A0L9V8I5, A0A0L9VA43, A0A0L9VAC7, A0A0L9VB39, A0A0L9VFE1, A0A0L9VP11, A0A0L9VP35, A0A0L9VP44, A0A0L9VR65
Mostly uncharacterized, incl. E3 ubiquitin-protein ligase BOI-like, and B3 domain-containing protein At2g31720-like: A0A0L9THT1, A0A0L9TIM1, A0A0L9TMV0, A0A0L9TRZ9, A0A0L9U9C5, A0A0L9UGR7, A0A0L9UJ89, A0A0L9UJG8, A0A0L9UJK9, A0A0L9UR75, A0A0L9V1I2, A0A0L9VA43, A0A0L9VAC7, A0A0L9VB39, A0A0L9VP35, A0A0L9VR65
